Glycine, serine and threonine metabolism in Pseudorhodoplanes sinuspersici RIPI110
Subsystem of EMBL GEMs Pseudorhodoplanes sinuspersici RIPI110, a genome-scale metabolic model of Pseudorhodoplanes sinuspersici RIPI110. It holds 4 reactions and 3 genes.
The model file names no subsystems; reactions are grouped by the subsystem or pathway that their identifiers have in BiGG, VMH, KEGG or MetaCyc, so a group may be only a fragment of its pathway.

1. Betaine-aldehyde dehydrogenase (BETALDHx), EC 1.2.1.8
   Betaine aldehyde + H2O + NAD+ -> Glycine betaine + 2 H+ + NADH  (cytosol)
   Genes: WP_086086563.1 or WP_086091145.1

2. Betaine-homocysteine S-methyltransferase (BHMT), EC 2.1.1.5
   Glycine betaine + L-Homocysteine -> L-Methionine + N,N-Dimethylglycine  (cytosol)

3. DMGDH
   FAD + H2O + N,N-Dimethylglycine <-> FADH2 + Formaldehyde + Sarcosine  (cytosol)

4. L-cysteine (CYS), EC 4.2.1.22
   Hydrogen sulfide + L-Serine -> L-Cysteine + H2O  (cytosol)
   Genes: WP_086090367.1

Genes: WP_086086563.1, WP_086091145.1, WP_086090367.1